MapMan bin: RNA processing > pre-RNA splicing > U2-type-intron-specific major spliceosome > U2 small nuclear ribonucleoprotein particle (snRNP)
Species: Marchantia polymorpha
Database: MapMan bin assignment (MapMan store resource 538)
Identifier: 16.1.1.2
Parent bin: RNA processing > pre-RNA splicing > U2-type-intron-specific major spliceosome
Child terms with annotated genes: RNA processing > pre-RNA splicing > U2-type-intron-specific major spliceosome > U2 small nuclear ribonucleoprotein particle (snRNP) > protein factor (U2A) (1); RNA processing > pre-RNA splicing > U2-type-intron-specific major spliceosome > U2 small nuclear ribonucleoprotein particle (snRNP) > U2AF pre-RNA splicing auxiliary factor heterodimer (3); RNA processing > pre-RNA splicing > U2-type-intron-specific major spliceosome > U2 small nuclear ribonucleoprotein particle (snRNP) > protein factor (U2B) (1); RNA processing > pre-RNA splicing > U2-type-intron-specific major spliceosome > U2 small nuclear ribonucleoprotein particle (snRNP) > splicing factor 3A complex (3); RNA processing > pre-RNA splicing > U2-type-intron-specific major spliceosome > U2 small nuclear ribonucleoprotein particle (snRNP) > splicing factor 3B complex (7); RNA processing > pre-RNA splicing > U2-type-intron-specific major spliceosome > U2 small nuclear ribonucleoprotein particle (snRNP) > pre-mRNA splicing factor (SPF30) (1); RNA processing > pre-RNA splicing > U2-type-intron-specific major spliceosome > U2 small nuclear ribonucleoprotein particle (snRNP) > pre-mRNA splicing factor (SPF31) (1); RNA processing > pre-RNA splicing > U2-type-intron-specific major spliceosome > U2 small nuclear ribonucleoprotein particle (snRNP) > pre-mRNA splicing factor (SFPS/DRT111) (1); RNA processing > pre-RNA splicing > U2-type-intron-specific major spliceosome > U2 small nuclear ribonucleoprotein particle (snRNP) > pre-mRNA splicing factor (SF1) (2); RNA processing > pre-RNA splicing > U2-type-intron-specific major spliceosome > U2 small nuclear ribonucleoprotein particle (snRNP) > snRNP-associated protein (SR140) (2)

RNA processing > pre-RNA splicing > U2-type-intron-specific major spliceosome > U2 small nuclear ribonucleoprotein particle (snRNP) > protein factor (U2A) (1):
- mapoly0014s0064

RNA processing > pre-RNA splicing > U2-type-intron-specific major spliceosome > U2 small nuclear ribonucleoprotein particle (snRNP) > U2AF pre-RNA splicing auxiliary factor heterodimer (3):
mapoly0038s0053, mapoly0038s0101, mapoly0091s0013

RNA processing > pre-RNA splicing > U2-type-intron-specific major spliceosome > U2 small nuclear ribonucleoprotein particle (snRNP) > protein factor (U2B) (1):
mapoly0092s0049

RNA processing > pre-RNA splicing > U2-type-intron-specific major spliceosome > U2 small nuclear ribonucleoprotein particle (snRNP) > splicing factor 3A complex (3):
- mapoly0116s0041
- mapoly0069s0004
- mapoly0053s0080

RNA processing > pre-RNA splicing > U2-type-intron-specific major spliceosome > U2 small nuclear ribonucleoprotein particle (snRNP) > splicing factor 3B complex (7):
mapoly0108s0030 mapoly0051s0020 mapoly0001s0403 mapoly0009s0019 mapoly0134s0023 mapoly0207s0011 mapoly0043s0056

RNA processing > pre-RNA splicing > U2-type-intron-specific major spliceosome > U2 small nuclear ribonucleoprotein particle (snRNP) > pre-mRNA splicing factor (SPF30) (1):
- mapoly0107s0026

RNA processing > pre-RNA splicing > U2-type-intron-specific major spliceosome > U2 small nuclear ribonucleoprotein particle (snRNP) > pre-mRNA splicing factor (SPF31) (1):
- mapoly0009s0161

RNA processing > pre-RNA splicing > U2-type-intron-specific major spliceosome > U2 small nuclear ribonucleoprotein particle (snRNP) > pre-mRNA splicing factor (SFPS/DRT111) (1):
- mapoly0023s0048

RNA processing > pre-RNA splicing > U2-type-intron-specific major spliceosome > U2 small nuclear ribonucleoprotein particle (snRNP) > pre-mRNA splicing factor (SF1) (2):
mapoly0033s0137, mapoly0009s0189

RNA processing > pre-RNA splicing > U2-type-intron-specific major spliceosome > U2 small nuclear ribonucleoprotein particle (snRNP) > snRNP-associated protein (SR140) (2):
- mapoly0144s0002
- mapoly4108s0001
